# Styrene degradation - Algoriphagus sanaruensis
KEGG pathway alm00643
Organism: Algoriphagus sanaruensis (Prokaryotes > Bacteria > Bacteroidota > Algoriphagus)
Derived from the reference map by orthology, which does not show that the pathway is active here.
Class: Metabolism > Xenobiotics biodegradation and metabolism

Reactions:
Homogentisate => 4-Maleylacetoacetate. Homogentisate + Oxygen <=> 4-Maleylacetoacetate (R02519, EC 1.13.11.5). Catalysed by homogentisate 1,2-dioxygenase: AO498_00500.
4-Fumarylacetoacetate => Fumarate + Acetoacetate. Acetoacetate + Fumarate <=> 4-Fumarylacetoacetate + H2O (R01364, EC 3.7.1.2). Catalysed by fumarylacetoacetase: AO498_08390.
Acrylamide => Acrylic acid. Acrylic acid + Ammonia <=> Acrylamide + H2O (R05551, EC 3.5.1.4). Catalysed by amidase: AO498_02845.
2-Phenylacetamide => Phenylacetic acid. 2-Phenylacetamide + H2O <=> Phenylacetic acid + Ammonia (R02540, EC 3.5.1.4). Catalysed by amidase: AO498_02845.
Phenylacetonitrile => Phenylacetic acid. Phenylacetonitrile + 2 H2O <=> Phenylacetic acid + Ammonia (R07855, EC 3.5.5.1). Catalysed by nitrilase: AO498_06035.
